L-kynurenine degradation in Streptomyces wuyuanensis

Class: Amino-acid degradation. Proteins placed by automatic annotation (unreviewed entries).

Sub-pathway: L-alanine and anthranilate from L-kynurenine
Step 1 of 1: kynureninase (EC 3.7.1.3). Genes: kynU (SAMN05444921_106194, A0A1G9S5K4)
  3-hydroxy-L-kynurenine + H2O = 3-hydroxyanthranilate + L-alanine + H(+) [RHEA:25143]
  L-kynurenine + H2O = anthranilate + L-alanine + H(+) [RHEA:16813]
